Organism: Kaistia soli DSM 19436. Proteins placed by automatic annotation (unreviewed entries).

Sub-pathway: heme O from protoheme
Step 1 of 1: heme o synthase (EC 2.5.1.141). Genes: ctaB (SAMN02745157_0811, A0A1M4VW39)
  heme b + (2E,6E)-farnesyl diphosphate + H2O = Fe(II)-heme o + diphosphate [RHEA:28070]

Pathway: heme O biosynthesis (porphyrin-containing compound metabolism) in Kaistia soli DSM 19436.
